Organism: Capsicum annuum
Source: CannuumCyc enzyme list, placed on PMN pathways by enzyme name (computationally predicted pathway/genome database)

Steps:
1. acetyl-CoA + H2O + oxaloacetate => citrate + coenzyme A + H+ (EC 2.3.3.3, 2.3.3.16, 2.3.3.1)
   enzyme: citrate synthase, encoded by CA01g26380, CA00g68650, CA00g68670, CA09g13800
   follows step 6
2. citrate <=> cis-aconitate + H2O (EC 4.2.1.3)
   enzyme: aconitase, encoded by CA07g11880, CA07g11890, CA07g19040, CA09g07410, CA09g07420
3. cis-aconitate + H2O <=> D-threo-isocitrate (EC 4.2.1.3)
   enzyme: aconitase, encoded by CA07g11880, CA07g11890, CA07g19040, CA09g07410, CA09g07420
4. D-threo-isocitrate => glyoxylate + succinate (EC 4.1.3.1)
   enzyme: isocitrate lyase, encoded by CA07g12030, CA07g12040
5. acetyl-CoA + H2O + glyoxylate => H+ + (S)-malate + coenzyme A (EC 2.3.3.9)
   enzyme: malate synthase A, encoded by CA03g24390
6. (S)-malate + NAD+ <=> oxaloacetate + NADH + H+ (EC 1.1.1.37)
   enzyme: malate dehydrogenase, encoded by CA12g04980, CA12g13170, CA00g09910, CA03g30000, CA00g32470, CA03g35810, CA01g31510, CA02g07310, CA00g88890, CA03g02840, CA07g17300, CA08g05200, CA09g07520, CA09g12840

Genes (26): CA01g26380, CA00g68650, CA00g68670, CA09g13800, CA07g11880, CA07g11890, CA07g19040, CA09g07410, CA09g07420, CA07g12030, CA07g12040, CA03g24390, CA12g04980, CA12g13170, CA00g09910, CA03g30000, CA00g32470, CA03g35810, CA01g31510, CA02g07310, CA00g88890, CA03g02840, CA07g17300, CA08g05200, CA09g07520, CA09g12840

This is the pathway glyoxylate cycle

Identifier: GLYOXYLATE-BYPASS
Synonyms: glyoxylate bypass; glyoxylate shunt
Pathway class: Generation of Precursor Metabolites and Energy
Part of: superpathway of glyoxylate cycle and fatty acid degradation
Linked pathways: acetyl-CoA -> pyruvate decarboxylation to acetyl CoA; succinate -> Biosynthesis
Evidence in the reference record: experimental

Summary (from the reference record of this pathway):
General Information: The glyoxylate cycle is involved primarily in the conversion of lipids into carbohydrates, which occurs in germinating oil seeds (for an overview, see superpathway of glyoxylate cycle and fatty acid degradation). This pathway is essentially a modified version of the TCA cycle (see TCA cycle II (plants and fungi)) that bypasses those steps in the cycle that lead to a loss of CO2. This pathway uses a two-step bypass (compared to the TCA cycle), which converts D-isocitrate to form succinate and (S)-malate via the formation of glyoxylate. The two enzymes responsible for this bypass are isocitrate lyase (EC 4.1.3.1) and malate synthase (EC 2.3.3.9).
